One subsystem of 2060068.4 (emmamglass/ProbioticsAndWomensHealth), a genome-scale metabolic model of Chimaeribacter coloradensis: 5 reactions and 3 genes.
The model file names no subsystems; reactions are grouped by the subsystem or pathway that their identifiers have in BiGG, VMH, KEGG or MetaCyc, so a group may be only a fragment of its pathway.
Gene identifiers with a prefix, such as bph:Bphy_6795, appear to be sequence matches in KEGG and can belong to other species.

1. 2-Hydroxy-5-Methyl-Cis,Cis-Muconate 2-Oxo-5-Methyl-Cis-Muconate Isomerase, EC 5.3.2.-
   2-Hydroxy-5-methyl-cis,cis-muconate <-> 2-Oxo-5-methyl-cis-muconate  (cytosol)
   Genes: bph:Bphy_6795 or por:APT59_09395

2. rxn03603, EC 1.14.12.-
   Toluate + NADPH + O2 + H+ -> 4-Methylcyclohexa-3,5-diene-1,2-cis-diol-1-carboxylic acid + NADP  (cytosol)
   Genes: hoh:Hoch_5279

3. rxn03728, EC 1.14.12.-
   o-Toluate + NADH + O2 + H+ -> 1,2-Dihydroxy-6-methylcyclohexa-3,5-dienecarboxylate + NAD  (cytosol)
   Genes: hoh:Hoch_5279

4. benzoate 1,2-dioxygenase, EC 1.14.12.-
   NADH + O2 + H+ + Toluate -> 4-Methylcyclohexa-3,5-diene-1,2-cis-diol-1-carboxylic acid + NAD  (cytosol)
   Genes: hoh:Hoch_5279

5. benzoate 1,2-dioxygenase, EC 1.14.12.-
   m-toluate + NADH + O2 + H+ -> 1,2-Dihydroxy-3-methylcyclohexa-3,5-dienecarboxylate + NAD  (cytosol)
   Genes: hoh:Hoch_5279

Genes: bph:Bphy_6795, por:APT59_09395, hoh:Hoch_5279

Subsystem: Xylene degradation